RNA processing > organelle machinery > RNA modification > C-to-U RNA editing > PPR-type RNA editing factor activities > RNA editing factor (OTP87)
Oropetium thomaeum, MapMan bin assignment (PLAZA 5.0)

Identifier: 16.11.3.3.4.28
Parent bin: RNA processing > organelle machinery > RNA modification > C-to-U RNA editing > PPR-type RNA editing factor activities

Genes assigned to this bin (1):
- Ot_Chr2_g06060
